Nucleotide salvage pathway in Clostridium spiroforme DSM 1552
Subsystem of AGORA2 Clostridium spiroforme DSM 1552, a genome-scale metabolic model of Clostridium spiroforme DSM 1552, version 2.01. It holds 4 reactions and 3 genes.

reaction | equation | compartment | EC | gene rule | PMID
Adenine Phosphoribosyltransferase | Adenine + 5-Phospho-alpha-D-ribose 1-diphosphate => AMP + Diphosphate | cytosol | 2.4.2.7, 2.4.2.8 | 428126.7.peg.96 | -
Guanine Phosphoribosyltransferase | Guanine + 5-Phospho-alpha-D-ribose 1-diphosphate => GMP + Diphosphate | cytosol | 2.4.2.22, 2.4.2.7, 2.4.2.8 | 428126.7.peg.2043 | -
Hypoxanthine Phosphoribosyltransferase (Hypoxanthine) | Hypoxanthine + 5-Phospho-alpha-D-ribose 1-diphosphate => IMP + Diphosphate | cytosol | 2.4.2.8 | 428126.7.peg.2043 | -
uracil phosphoribosyltransferase | 5-Phospho-alpha-D-ribose 1-diphosphate + uracil => Diphosphate + UMP | cytosol | 2.4.2.9 | 428126.7.peg.2136 | -